A KEGG organism pathway
Organism: Sporomusa carbonis (Prokaryotes > Bacteria > other Bacillota > Sporomusa)
Derived from the reference map by orthology, which does not show that the pathway is active here.

## Reaction sequence 1
1. Octanoyl-[acp] => [Lipoyl-carrier protein E2]-N6-octanoyl-L-lysine. Octanoyl-[acp] + Lipoyl-carrier protein E2 <=> [Lipoyl-carrier protein E2]-N6-octanoyl-L-lysine + Acyl-carrier protein (R12427, EC 2.3.1.181). Catalysed by lipoyl(octanoyl) transferase: lipB (SCACP_24350).
2. [Lipoyl-carrier protein E2]-N6-octanoyl-L-lysine => Enzyme N6-(dihydrolipoyl)lysine. [Lipoyl-carrier protein E2]-N6-octanoyl-L-lysine + [Fe-S] cluster scaffold protein carrying a [4Fe-4S]2+ cluster + 2 S-Adenosyl-L-methionine + 2 Reduced [2Fe-2S] ferredoxin + 8 H+ <=> Enzyme N6-(dihydrolipoyl)lysine + [Fe-S] cluster scaffold protein + 2 Hydrogen sulfide + 4 Fe2+ + 2 L-Methionine + 2 5'-Deoxyadenosine + 2 Oxidized [2Fe-2S] ferredoxin (R12423, EC 2.8.1.8). Catalysed by lipoyl synthase: lipA2 (SCACP_24340).
3. From the substrate of step 1: Octanoyl-[acp] => [Glycine cleavage system H]-N6-octanoyl-L-lysine. Octanoyl-[acp] + Glycine cleavage system H <=> [Glycine cleavage system H]-N6-octanoyl-L-lysine + Acyl-carrier protein (R12428, EC 2.3.1.181). Catalysed by lipoyl(octanoyl) transferase: lipB; lipoyl(octanoyl) transferase: lipM (SCACP_38770).
4. [Glycine cleavage system H]-N6-octanoyl-L-lysine => Dihydrolipoylprotein. [Glycine cleavage system H]-N6-octanoyl-L-lysine + [Fe-S] cluster scaffold protein carrying a [4Fe-4S]2+ cluster + 2 S-Adenosyl-L-methionine + 2 Reduced [2Fe-2S] ferredoxin + 8 H+ <=> Dihydrolipoylprotein + [Fe-S] cluster scaffold protein + 2 Hydrogen sulfide + 4 Fe2+ + 2 L-Methionine + 2 5'-Deoxyadenosine + 2 Oxidized [2Fe-2S] ferredoxin (R12424, EC 2.8.1.8). Catalysed by lipoyl synthase: lipA2.

## Reaction sequence 2
1. Glycine + Lipoylprotein <=> [Protein]-S8-aminomethyldihydrolipoyllysine + CO2 (R03425, EC 1.4.4.2). Catalysed by glycine cleavage system P protein (glycine dehydrogenase) subunit 1: gcvPA (SCACP_38810); glycine cleavage system P protein (glycine dehydrogenase) subunit 2: gcvPB (SCACP_38800).
2. [Protein]-S8-aminomethyldihydrolipoyllysine + Tetrahydrofolate <=> Dihydrolipoylprotein + 5,10-Methylenetetrahydrofolate + Ammonia (R04125, EC 2.1.2.10). Catalysed by glycine cleavage system T protein (aminomethyltransferase): gcvT (SCACP_38830).
3. Dihydrolipoylprotein <=> Lipoylprotein. Dihydrolipoylprotein + NAD+ <=> Lipoylprotein + NADH + H+ (R03815, EC 1.8.1.4). Catalysed by dihydrolipoyl dehydrogenase: sthA (SCACP_09160), pdhD (SCACP_24360), lpd (SCACP_38760).
4. From the substrate of step 2: Glycine + Tetrahydrofolate => Ammonia + 5,10-Methylenetetrahydrofolate. Glycine + Tetrahydrofolate + NAD+ <=> 5,10-Methylenetetrahydrofolate + Ammonia + CO2 + NADH + H+ (R01221, EC 1.4.1.27). Catalysed by glycine cleavage system P protein (glycine dehydrogenase) subunit 1: gcvPA; glycine cleavage system P protein (glycine dehydrogenase) subunit 2: gcvPB; dihydrolipoyl dehydrogenase: sthA, pdhD, lpd; glycine cleavage system T protein (aminomethyltransferase): gcvT; glycine cleavage system H protein: gcvH (SCACP_38820).

## Further reactions
  [Dihydrolipoyllysine-residue acetyltransferase] S-acetyldihydrolipoyllysine => Acetyl-CoA + Enzyme N6-(dihydrolipoyl)lysine. Acetyl-CoA + Enzyme N6-(dihydrolipoyl)lysine <=> CoA + [Dihydrolipoyllysine-residue acetyltransferase] S-acetyldihydrolipoyllysine (R02569, EC 2.3.1.12). Catalysed by pyruvate dehydrogenase E2 component (dihydrolipoyllysine-residue acetyltransferase): pdhC (SCACP_24370).
  Enzyme N6-(dihydrolipoyl)lysine <=> Enzyme N6-(lipoyl)lysine. Enzyme N6-(dihydrolipoyl)lysine + NAD+ <=> Enzyme N6-(lipoyl)lysine + NADH + H+ (R07618, EC 1.8.1.4). Catalysed by dihydrolipoyl dehydrogenase: sthA, pdhD, lpd.
  [Glycine cleavage system H]-N6-octanoyl-L-lysine <=> Dihydrolipoylprotein (R12691). Catalysed by lipoyl synthase: SCACP_38790; lipoyl synthase: bioB_4 (SCACP_38780).

The pathway described above: Lipoic acid metabolism - Sporomusa carbonis
KEGG pathway scao00785
Class: Metabolism > Metabolism of cofactors and vitamins

## Modules complete in this genome
  Glycine cleavage system (M00621)
  Pyruvate oxidation, pyruvate => acetyl-CoA (M00307)
  Lipoic acid biosynthesis, plants and bacteria, octanoyl-ACP => dihydrolipoyl-E2/H (M00881)
